Organism: Halopseudomonas phragmitis. Proteins placed by automatic annotation (unreviewed entries).

Member: phosphogluconate dehydratase (EC 4.2.1.12). Genes: edd (BVH74_17185, A0A1V0B8W8)
  6-phospho-D-gluconate = 2-dehydro-3-deoxy-6-phospho-D-gluconate + H2O [RHEA:17277]

Pathway: Entner-Doudoroff pathway (carbohydrate metabolism) in Halopseudomonas phragmitis.
